# Amino acid metabolism > biosynthesis > glutamate family > glutamate-derived amino acids > proline > main pathway > pyrroline-5-carboxylate reductase

Organism: Lupinus albus
Source: MapMan bin assignment (PLAZA 5.0)

Genes assigned to this bin (1):
- Lalb_Chr14g0365931

Identifier: 4.1.1.1.4.1.2
Parent bin: Amino acid metabolism > biosynthesis > glutamate family > glutamate-derived amino acids > proline > main pathway
